A KEGG organism pathway
Organism: Thermochromatium tepidum (Prokaryotes > Bacteria > other Gammaproteobacteria > Thermochromatium)
The steps and any description are KEGG's general ones. This genome's genes are matched to them by orthology.

Reaction sequence 1
(1) UDP => dUDP. dUDP + Thioredoxin disulfide + H2O <=> Thioredoxin + UDP (R02018, EC 1.17.4.1). Catalysed by ribonucleoside-diphosphate reductase alpha chain: E6P07_08705; ribonucleoside-diphosphate reductase beta chain: E6P07_08670.
(2) dUDP <=> dUTP. ATP + dUDP <=> ADP + dUTP (R02331, EC 2.7.4.6). Catalysed by nucleoside-diphosphate kinase: E6P07_05915.
(3) dUTP => dUMP. dUTP + H2O <=> dUMP + Diphosphate (R02100, EC 3.6.1.23). Catalysed by dUTP diphosphatase: E6P07_10085.
(4) dUMP => dTMP. dUMP + 5,10-Methylenetetrahydrofolate <=> Dihydrofolate + dTMP (R02101, EC 2.1.1.45). Catalysed by thymidylate synthase: E6P07_09160.
(5) dTMP => dTDP. ATP + dTMP <=> ADP + dTDP (R02094, EC 2.7.4.9). Catalysed by dTMP kinase: E6P07_09015.
(6) dTDP <=> dTTP. ATP + dTDP <=> ADP + dTTP (R02093, EC 2.7.4.6). Catalysed by nucleoside-diphosphate kinase: E6P07_05915.

Reaction sequence 2
(1) UMP <=> UDP. ATP + UMP <=> ADP + UDP (R00158, EC 2.7.4.22). Catalysed by uridylate kinase: pyrH (E6P07_00095).
(2) UDP <=> UTP. ATP + UDP <=> ADP + UTP (R00156, EC 2.7.4.6). Catalysed by nucleoside-diphosphate kinase: E6P07_05915.
(3) UTP => CTP. ATP + UTP + Ammonia <=> ADP + Orthophosphate + CTP (R00571, EC 6.3.4.2). Catalysed by CTP synthase: E6P07_12400. Alternatively: ATP + UTP + L-Glutamine + H2O <=> ADP + Orthophosphate + CTP + L-Glutamate (R00573, EC 6.3.4.2). Catalysed by CTP synthase: E6P07_12400.
(4) CTP <=> CDP. ATP + CDP <=> ADP + CTP (R00570, EC 2.7.4.6). Catalysed by nucleoside-diphosphate kinase: E6P07_05915.

Reaction sequence 3
(1) ADP => dADP. dADP + Thioredoxin disulfide + H2O <=> Thioredoxin + ADP (R02017, EC 1.17.4.1). Catalysed by ribonucleoside-diphosphate reductase alpha chain: E6P07_08705; ribonucleoside-diphosphate reductase beta chain: E6P07_08670.
(2) dADP => dATP. ATP + dADP <=> ADP + dATP (R01137, EC 2.7.4.6). Catalysed by nucleoside-diphosphate kinase: E6P07_05915.
(3) New starting compound: GDP => dGDP. dGDP + Thioredoxin disulfide + H2O <=> GDP + Thioredoxin (R02019, EC 1.17.4.1). Catalysed by ribonucleoside-diphosphate reductase alpha chain: E6P07_08705; ribonucleoside-diphosphate reductase beta chain: E6P07_08670.
(4) dGDP => dGTP. ATP + dGDP <=> ADP + dGTP (R01857, EC 2.7.4.6). Catalysed by nucleoside-diphosphate kinase: E6P07_05915.
(5) New starting compound: CDP => dCDP. dCDP + Thioredoxin disulfide + H2O <=> Thioredoxin + CDP (R02024, EC 1.17.4.1). Catalysed by ribonucleoside-diphosphate reductase alpha chain: E6P07_08705; ribonucleoside-diphosphate reductase beta chain: E6P07_08670.
(6) dCDP <=> dCTP. ATP + dCDP <=> ADP + dCTP (R02326, EC 2.7.4.6). Catalysed by nucleoside-diphosphate kinase: E6P07_05915.
(7) New starting compound: UDP => dUDP. Reaction R02018 (E6P07_08705, E6P07_08670), as in step 1 of reaction sequence 1.
(8) dUDP <=> dUTP. Reaction R02331 (E6P07_05915), as in step 2 of reaction sequence 1.

Reaction sequence 4
(1) L-Glutamine => Carbamoyl phosphate. 2 ATP + L-Glutamine + HCO3- + H2O <=> 2 ADP + Orthophosphate + L-Glutamate + Carbamoyl phosphate (R00575, EC 6.3.5.5). Catalysed by carbamoyl-phosphate synthase large subunit: carB (E6P07_04890); carbamoyl-phosphate synthase small subunit: carA (E6P07_04885).
(2) Carbamoyl phosphate => N-Carbamoyl-L-aspartate. Carbamoyl phosphate + L-Aspartate <=> Orthophosphate + N-Carbamoyl-L-aspartate (R01397, EC 2.1.3.2). Catalysed by aspartate carbamoyltransferase catalytic subunit: E6P07_02640.
(3) N-Carbamoyl-L-aspartate <=> (S)-Dihydroorotate. (S)-Dihydroorotate + H2O <=> N-Carbamoyl-L-aspartate (R01993, EC 3.5.2.3). Catalysed by dihydroorotase: E6P07_02645, pyrC (E6P07_05330).
(4) (S)-Dihydroorotate <=> Orotate. (S)-Dihydroorotate + Fumarate <=> Orotate + Succinate (R01867, EC 1.3.98.1). Catalysed by dihydroorotate dehydrogenase (fumarate): E6P07_12915. Alternatively: (S)-Dihydroorotate + Quinone <=> Orotate + Hydroquinone (R01868, EC 1.3.5.2). Catalysed by dihydroorotate dehydrogenase: E6P07_12945.
(5) Orotate + 5-Phospho-alpha-D-ribose 1-diphosphate <=> Orotidine 5'-phosphate. Orotidine 5'-phosphate + Diphosphate <=> Orotate + 5-Phospho-alpha-D-ribose 1-diphosphate (R01870, EC 2.4.2.10). Catalysed by orotate phosphoribosyltransferase: pyrE (E6P07_02465).
(6) Orotidine 5'-phosphate => UMP. Orotidine 5'-phosphate <=> UMP + CO2 (R00965, EC 4.1.1.23). Catalysed by orotidine-5'-phosphate decarboxylase: pyrF (E6P07_00480).

Further reactions
  Uracil => UMP. UMP + Diphosphate <=> Uracil + 5-Phospho-alpha-D-ribose 1-diphosphate (R00966, EC 2.4.2.9). Catalysed by pyrimidine operon attenuation protein / uracil phosphoribosyltransferase: pyrR (E6P07_02635).
  UMP => Uridine. UMP + H2O <=> Uridine + Orthophosphate (R00963, EC 3.1.3.5). Catalysed by 5'/3'-nucleotidase: surE (E6P07_11680); 5'-nucleotidase / UDP-sugar diphosphatase: E6P07_02560.
  dUMP => dUDP. ATP + dUMP <=> ADP + dUDP (R02098, EC 2.7.4.9). Catalysed by dTMP kinase: E6P07_09015.
  dUMP => Deoxyuridine. dUMP + H2O <=> Deoxyuridine + Orthophosphate (R02102, EC 3.1.3.5). Catalysed by 5'/3'-nucleotidase: surE; 5'-nucleotidase / UDP-sugar diphosphatase: E6P07_02560.
  dTMP => Thymidine. dTMP + H2O <=> Thymidine + Orthophosphate (R01569, EC 3.1.3.5). Catalysed by 5'/3'-nucleotidase: surE; 5'-nucleotidase / UDP-sugar diphosphatase: E6P07_02560.
  dTTP => dTMP. dTTP + H2O <=> dTMP + Diphosphate (R11323, EC 3.6.1.9, 3.6.1.-). Catalysed by nucleoside triphosphate diphosphatase: mazG (E6P07_02340); nucleoside triphosphate pyrophosphatase: E6P07_10340.
  UTP => UMP. UTP + H2O <=> UMP + Diphosphate (R00662, EC 3.6.1.9, 3.6.1.-). Catalysed by nucleoside triphosphate diphosphatase: mazG; nucleoside triphosphate pyrophosphatase: E6P07_10340.
  UTP => dUTP. UTP + Formate <=> dUTP + CO2 + H2O (R11635, EC 1.1.98.6). Catalysed by ribonucleoside-triphosphate reductase (formate): E6P07_06950.
  CTP => CMP. CTP + H2O <=> CMP + Diphosphate (R00515, EC 3.6.1.9, 3.6.1.-). Catalysed by nucleoside triphosphate diphosphatase: mazG; nucleoside triphosphate pyrophosphatase: E6P07_10340.
  CMP => Cytidine. CMP + H2O <=> Cytidine + Orthophosphate (R00511, EC 3.1.3.5). Catalysed by 5'/3'-nucleotidase: surE; 5'-nucleotidase / UDP-sugar diphosphatase: E6P07_02560.
  CMP <=> CDP. ATP + CMP <=> ADP + CDP (R00512, EC 2.7.4.25). Catalysed by CMP/dCMP kinase: E6P07_08630.
  dCMP => Deoxycytidine. dCMP + H2O <=> Deoxycytidine + Orthophosphate (R01664, EC 3.1.3.5). Catalysed by 5'/3'-nucleotidase: surE; 5'-nucleotidase / UDP-sugar diphosphatase: E6P07_02560.
  dCMP <=> dCDP. ATP + dCMP <=> ADP + dCDP (R01665, EC 2.7.4.25). Catalysed by CMP/dCMP kinase: E6P07_08630.
  2'-Deoxy-5-hydroxymethylcytidine-5'-diphosphate => 2'-Deoxy-5-hydroxymethylcytidine-5'-triphosphate. 2'-Deoxy-5-hydroxymethylcytidine-5'-diphosphate + ATP <=> 2'-Deoxy-5-hydroxymethylcytidine-5'-triphosphate + ADP (R00139, EC 2.7.4.6). Catalysed by nucleoside-diphosphate kinase: E6P07_05915.
  dCTP => dUTP. dCTP + H2O <=> dUTP + Ammonia (R02325, EC 3.5.4.13). Catalysed by dCTP deaminase: E6P07_08645.
  CTP => dCTP. CTP + Formate <=> dCTP + CO2 + H2O (R11636, EC 1.1.98.6). Catalysed by ribonucleoside-triphosphate reductase (formate): E6P07_06950.
  3'-UMP => Uridine. 3'-UMP + H2O <=> Uridine + Orthophosphate (R01877, EC 3.1.3.6). Catalysed by 5'/3'-nucleotidase: surE.
  3'-CMP => Cytidine. 3'-CMP + H2O <=> Cytidine + Orthophosphate (R02370, EC 3.1.3.6). Catalysed by 5'/3'-nucleotidase: surE.

The pathway described above: Pyrimidine metabolism - Thermochromatium tepidum
KEGG pathway ttp00240
Class: Metabolism > Nucleotide metabolism

Modules complete in this genome
  Pyrimidine ribonucleotide biosynthesis, UMP => UDP/UTP,CDP/CTP (M00052)
  Deoxyribonucleotide biosynthesis, ADP/GDP/CDP/UDP => dATP/dGTP/dCTP/dUTP (M00053)
  Pyrimidine deoxyribonucleotide biosynthesis, UDP => dTTP (M00938)
